Organism: Davidia involucrata
Source: MapMan bin assignment (PLAZA 5.0)

Transferase transferring one-carbon group (67):
Dinv29207, Dinv41703, Dinv19308, Dinv17308, Dinv11013, Dinv06610, Dinv22992, Dinv18913, Dinv06094, Dinv06130, Dinv30789, Dinv12907, Dinv40612, Dinv43990, Dinv19663, Dinv28870, Dinv28242, Dinv16174, Dinv40017, Dinv39836, Dinv10418, Dinv40614, Dinv10416, Dinv43546, Dinv08011,
Dinv39447, Dinv32208, Dinv19742, Dinv41904, Dinv44978, Dinv34261, Dinv33975, Dinv19753, Dinv22988, Dinv06131, Dinv19750, Dinv14857, Dinv20003, Dinv17306, Dinv13494, Dinv37351, Dinv05632, Dinv15610, Dinv18915, Dinv17295, Dinv21837, Dinv14858, Dinv11990, Dinv06129, Dinv22991,
Dinv22987, Dinv25617, Dinv06282, Dinv22990, Dinv11989, Dinv27394, Dinv03831, Dinv14856, Dinv16181, Dinv34546, Dinv34416, Dinv23682, Dinv19664, Dinv06841, Dinv06608, Dinv21312, Dinv41702

Transferase transferring aldehyde or ketonic group (2):
Dinv21601, Dinv39103

Acyltransferase (66):
Dinv00274, Dinv00276, Dinv01826, Dinv02924, Dinv02926, Dinv02927, Dinv04826, Dinv04841, Dinv04842, Dinv04843, Dinv04974, Dinv05318, Dinv05533, Dinv05664, Dinv08458, Dinv09414, Dinv09415, Dinv09416, Dinv09785, Dinv11006, Dinv11597, Dinv12085, Dinv12544, Dinv12558, Dinv12633,
Dinv13284, Dinv13285, Dinv13658, Dinv13833, Dinv13862, Dinv14782, Dinv14783, Dinv14784, Dinv14785, Dinv14786, Dinv15237, Dinv15238, Dinv15356, Dinv15357, Dinv15358, Dinv15503, Dinv17083, Dinv19155, Dinv22442, Dinv24790, Dinv25612, Dinv28856, Dinv29399, Dinv29551, Dinv29561,
Dinv30004, Dinv30005, Dinv31597, Dinv31783, Dinv32583, Dinv32584, Dinv35938, Dinv37451, Dinv37476, Dinv38255, Dinv38298, Dinv38463, Dinv39211, Dinv39451, Dinv41354, Dinv41571

Glycosyltransferase (215):
Dinv00225, Dinv00226, Dinv00863, Dinv00864, Dinv01350, Dinv01374, Dinv02426, Dinv02691, Dinv02994, Dinv02995, Dinv03515, Dinv03565, Dinv03929, Dinv04207, Dinv04544, Dinv05507, Dinv05591, Dinv05684, Dinv06127, Dinv06202, Dinv06793, Dinv07530, Dinv07629, Dinv07630, Dinv07751,
Dinv08188, Dinv08372, Dinv08838, Dinv08839, Dinv09018, Dinv09019, Dinv09162, Dinv09174, Dinv09522, Dinv10449, Dinv10525, Dinv10893, Dinv11114, Dinv11664, Dinv11665, Dinv11666, Dinv12362, Dinv12406, Dinv12407, Dinv12408, Dinv12512, Dinv12668, Dinv12680, Dinv12681, Dinv12708,
Dinv12710, Dinv12749, Dinv13206, Dinv13207, Dinv13208, Dinv13210, Dinv13570, Dinv13586, Dinv14344, Dinv14360, Dinv14373, Dinv14948, Dinv15312, Dinv15767, Dinv15853, Dinv16061, Dinv16285, Dinv16286, Dinv17828, Dinv18301, Dinv18302, Dinv18558, Dinv18725, Dinv19193, Dinv19194,
Dinv19298, Dinv19991, Dinv20357, Dinv20420, Dinv20421, Dinv20574, Dinv20675, Dinv20692, Dinv20812, Dinv20815, Dinv20816, Dinv20817, Dinv23064, Dinv24145, Dinv24778, Dinv24881, Dinv24905, Dinv25270, Dinv25397, Dinv25911, Dinv26296, Dinv26318, Dinv26363, Dinv26415, Dinv26424,
Dinv26454, Dinv26872, Dinv26975, Dinv27177, Dinv27179, Dinv27180, Dinv27181, Dinv27182, Dinv27183, Dinv27184, Dinv27185, Dinv27186, Dinv27187, Dinv27188, Dinv27189, Dinv27190, Dinv28371, Dinv28372, Dinv28373, Dinv28374, Dinv28690, Dinv28786, Dinv28787, Dinv28831, Dinv28980,
Dinv29007, Dinv29054, Dinv29055, Dinv29056, Dinv29418, Dinv29419, Dinv30039, Dinv30306, Dinv30667, Dinv30799, Dinv31020, Dinv31082, Dinv31113, Dinv32160, Dinv32161, Dinv32162, Dinv32163, Dinv32164, Dinv32304, Dinv32336, Dinv32562, Dinv32565, Dinv33229, Dinv33230, Dinv33504,
Dinv33558, Dinv34004, Dinv34310, Dinv34327, Dinv34445, Dinv34446, Dinv34702, Dinv34733, Dinv34951, Dinv34952, Dinv35050, Dinv35272, Dinv35273, Dinv35277, Dinv35779, Dinv35781, Dinv35824, Dinv36299, Dinv36672, Dinv36814, Dinv36815, Dinv36945, Dinv36948, Dinv36949, Dinv37471,
Dinv37545, Dinv38219, Dinv38629, Dinv39392, Dinv39646, Dinv39951, Dinv40621, Dinv40622, Dinv41260, Dinv41261, Dinv41263, Dinv41296, Dinv41641, Dinv41763, Dinv41911, Dinv42195, Dinv42197, Dinv42737, Dinv42738, Dinv42740, Dinv42741, Dinv42742, Dinv42753, Dinv43026, Dinv43349,
Dinv43359, Dinv43360, Dinv43361, Dinv43363, Dinv43364, Dinv43538, Dinv43647, Dinv43901, Dinv43984, Dinv44084, Dinv44234, Dinv44788, Dinv44789, Dinv44869, Dinv44926

Transferase transferring alkyl or aryl group, other than methyl group (13):
Dinv43831, Dinv12513, Dinv29436, Dinv37032, Dinv34124, Dinv02598, Dinv29872, Dinv14969, Dinv24176, Dinv13333, Dinv05479, Dinv11577, Dinv02107

Transferase transferring nitrogenous group (4):
Dinv00282, Dinv01611, Dinv24800, Dinv38159

Transferase transferring phosphorus-containing group (349):
Dinv00588, Dinv00748, Dinv00749, Dinv00834, Dinv00945, Dinv01162, Dinv01166, Dinv01167, Dinv01168, Dinv01170, Dinv01182, Dinv01296, Dinv01952, Dinv02001, Dinv02221, Dinv02413, Dinv02604, Dinv02612, Dinv02839, Dinv02894, Dinv02993, Dinv03305, Dinv03352, Dinv03354, Dinv03741,
Dinv03760, Dinv03828, Dinv03829, Dinv04048, Dinv04071, Dinv04072, Dinv04073, Dinv04099, Dinv04767, Dinv04799, Dinv04801, Dinv04924, Dinv04926, Dinv04931, Dinv04935, Dinv05400, Dinv05483, Dinv05606, Dinv05693, Dinv05700, Dinv05895, Dinv06179, Dinv06278, Dinv06371, Dinv06785,
Dinv06890, Dinv06902, Dinv07037, Dinv07038, Dinv07485, Dinv07627, Dinv07681, Dinv07799, Dinv08075, Dinv08078, Dinv08080, Dinv08170, Dinv08221, Dinv08386, Dinv08407, Dinv08408, Dinv08413, Dinv08435, Dinv08551, Dinv08738, Dinv08974, Dinv08976, Dinv08980, Dinv08981, Dinv08982,
Dinv08983, Dinv08984, Dinv09043, Dinv09209, Dinv09432, Dinv09499, Dinv09507, Dinv09508, Dinv09509, Dinv09512, Dinv09513, Dinv09654, Dinv10113, Dinv10485, Dinv11127, Dinv11272, Dinv11356, Dinv11413, Dinv11452, Dinv11545, Dinv11754, Dinv11761, Dinv11763, Dinv12061, Dinv12188,
Dinv12209, Dinv12230, Dinv12267, Dinv12301, Dinv12473, Dinv12558, Dinv12726, Dinv12767, Dinv13348, Dinv13483, Dinv14052, Dinv14144, Dinv14391, Dinv14426, Dinv14580, Dinv14591, Dinv14859, Dinv15011, Dinv15014, Dinv15069, Dinv15591, Dinv15693, Dinv15708, Dinv16010, Dinv16013,
Dinv16015, Dinv16026, Dinv16048, Dinv16054, Dinv16122, Dinv16193, Dinv16436, Dinv16738, Dinv16791, Dinv16814, Dinv16955, Dinv17009, Dinv17094, Dinv17546, Dinv17568, Dinv18027, Dinv18389, Dinv18390, Dinv18618, Dinv18619, Dinv18642, Dinv18902, Dinv18972, Dinv19019, Dinv19040,
Dinv19143, Dinv19230, Dinv19378, Dinv19507, Dinv19543, Dinv19671, Dinv20131, Dinv20137, Dinv20280, Dinv20322, Dinv20564, Dinv20669, Dinv20854, Dinv21046, Dinv21376, Dinv21422, Dinv21424, Dinv21515, Dinv22346, Dinv22685, Dinv22711, Dinv22731, Dinv23071, Dinv23091, Dinv23180,
Dinv23378, Dinv23524, Dinv23585, Dinv23969, Dinv24552, Dinv24622, Dinv24773, Dinv24782, Dinv24872, Dinv24989, Dinv25056, Dinv25077, Dinv25141, Dinv25191, Dinv25333, Dinv25379, Dinv25740, Dinv26234, Dinv26235, Dinv26257, Dinv26403, Dinv26807, Dinv26834, Dinv26874, Dinv27381,
Dinv27911, Dinv27924, Dinv28050, Dinv28117, Dinv28127, Dinv28134, Dinv28166, Dinv28190, Dinv28604, Dinv28647, Dinv28715, Dinv28746, Dinv28749, Dinv29015, Dinv29173, Dinv29442, Dinv29505, Dinv29525, Dinv29559, Dinv29594, Dinv29659, Dinv30019, Dinv30032, Dinv30042, Dinv30305,
Dinv30413, Dinv30415, Dinv30417, Dinv30434, Dinv30503, Dinv30536, Dinv30770, Dinv30771, Dinv30778, Dinv30885, Dinv30887, Dinv30888, Dinv31208, Dinv31281, Dinv31330, Dinv31479, Dinv31483, Dinv31902, Dinv32509, Dinv32745, Dinv33231, Dinv33308, Dinv33739, Dinv33846, Dinv33976,
Dinv34055, Dinv34178, Dinv34483, Dinv34679, Dinv34686, Dinv34785, Dinv34807, Dinv34867, Dinv34928, Dinv35049, Dinv35095, Dinv35169, Dinv35321, Dinv35324, Dinv35595, Dinv35731, Dinv35751, Dinv35856, Dinv35917, Dinv36035, Dinv36444, Dinv36590, Dinv36684, Dinv36941, Dinv36972,
Dinv37145, Dinv37280, Dinv37382, Dinv37659, Dinv37853, Dinv37944, Dinv37945, Dinv37946, Dinv37947, Dinv37948, Dinv37949, Dinv37950, Dinv37951, Dinv37953, Dinv37954, Dinv37955, Dinv38040, Dinv38163, Dinv38204, Dinv38237, Dinv38550, Dinv38558, Dinv38685, Dinv38843, Dinv38863,
Dinv39079, Dinv39092, Dinv39615, Dinv39939, Dinv40484, Dinv40696, Dinv40831, Dinv40928, Dinv41059, Dinv41149, Dinv41212, Dinv41271, Dinv41272, Dinv41524, Dinv41559, Dinv41692, Dinv41694, Dinv41823, Dinv42189, Dinv42247, Dinv42259, Dinv42260, Dinv42280, Dinv42356, Dinv42578,
Dinv42639, Dinv42698, Dinv42758, Dinv42801, Dinv42865, Dinv42958, Dinv43141, Dinv43235, Dinv43300, Dinv43344, Dinv43399, Dinv43569, Dinv43697, Dinv43768, Dinv43850, Dinv44190, Dinv44202, Dinv44208, Dinv44287, Dinv44409, Dinv44412, Dinv44581, Dinv44768, Dinv44834

Transferase transferring sulfur-containing group (28):
Dinv01393, Dinv01394, Dinv03825, Dinv03826, Dinv03827, Dinv07963, Dinv07964, Dinv07966, Dinv07968, Dinv07969, Dinv07970, Dinv08013, Dinv08576, Dinv08578, Dinv08582, Dinv16871, Dinv17269, Dinv17456, Dinv17659, Dinv21048, Dinv26978, Dinv29177, Dinv29574, Dinv29575, Dinv32005,
Dinv33867, Dinv34683, Dinv38254

MapMan bin: Enzyme classification > EC_2 transferases
Identifier: 50.2
Parent bin: Enzyme classification
Child terms with annotated genes: Enzyme classification > EC_2 transferases > EC_2.1 transferase transferring one-carbon group (67); Enzyme classification > EC_2 transferases > EC_2.2 transferase transferring aldehyde or ketonic group (2); Enzyme classification > EC_2 transferases > EC_2.3 acyltransferase (66); Enzyme classification > EC_2 transferases > EC_2.4 glycosyltransferase (215); Enzyme classification > EC_2 transferases > EC_2.5 transferase transferring alkyl or aryl group, other than methyl group (13); Enzyme classification > EC_2 transferases > EC_2.6 transferase transferring nitrogenous group (4); Enzyme classification > EC_2 transferases > EC_2.7 transferase transferring phosphorus-containing group (349); Enzyme classification > EC_2 transferases > EC_2.8 transferase transferring sulfur-containing group (28)
